Clusters of the STRING functional association network
Organism: Acidithiobacillus ferrooxidans ATCC 23270

Cell shape: ddlB, murB, murC, murG, ftsW, murD, mraY, murF, murE, ftsI
MurE/MurF, N-terminal, and Vancomycin resistance: murG, murD, mraY, murF, murE
Penicillin-binding protein 2, and Cell cycle protein: mrdA, mreB, mreC, rodA
Beta-lactamase/transpeptidase-like, and Peptidoglycan turnover: dacB, AFE_RS09080, AFE_RS10015, AFE_RS10255, AFE_RS10795, AFE_RS11760, nagZ, AFE_RS13405
Mixed, incl. Polysaccharide biosynthesis C-terminal domain, and Aspartic-type peptidase activity: lspA, ribF, AFE_RS02625, mviN, AFE_0561
Mixed, incl. D-amino acid metabolic process, and Peptidase M24: AFE_RS03410, pepP, AFE_RS12925, alr, AFE_RS16860, AFE_RS16865, AFE_RS12970, AFE_RS12975, rumA, AFE_RS12985, AFE_2830, AFE_RS12995
Mixed, incl. rRNA (uridine) methyltransferase activity, and Peptidoglycan L,D-transpeptidase activity: AFE_RS12970, AFE_RS12975, rumA, AFE_RS12985, AFE_2830, AFE_RS12995
Mixed, incl. DNA integration, and Amino-acid racemase activity: typA, omp40, dapF, AFE_RS16550, AFE_RS12600, xerC
Oxidative phosphorylation, and Cupredoxin: AFE_RS01880, AFE_RS02555, cyoA, cyoB, cyoC, cyoD, cyoE-1, AFE_RS04510, AFE_RS07150, AFE_RS08215, nuoB-2, nuoN, nuoM, nuoL, nuoK, nuoJ, nuoI, nuoH, nuoG, nuoF, nuoE, nuoD, nuoC, nuoB, nuoA, petA-2, petB-2, petC-2, AFE_RS12655, cycA-1, sdr_1, petA-1, petB-1, petC-1, AFE_RS14390, AFE_RS14395, AFE_RS14400, cyoE-2, AFE_RS14410, AFE_3145, rus, coxD, coxC, coxA, coxB, AFE_RS14435, cyc1, cyc2
Oxidative phosphorylation: AFE_RS01880, cyoA, cyoB, cyoC, cyoD, cyoE-1, AFE_RS04510, AFE_RS07150, AFE_RS08215, nuoB-2, nuoN, nuoM, nuoL, nuoK, nuoJ, nuoI, nuoH, nuoG, nuoF, nuoE, nuoD, nuoC, nuoB, nuoA, petA-2, petB-2, petC-2, AFE_RS12655, petA-1, petB-1, petC-1, coxC, coxA, coxB
Quinone, and Ubiquinol-cytochrome-c reductase activity: AFE_RS01880, AFE_RS04510, AFE_RS07150, AFE_RS08215, nuoB-2, nuoN, nuoM, nuoL, nuoK, nuoJ, nuoI, nuoH, nuoG, nuoF, nuoE, nuoD, nuoC, nuoB, nuoA, petA-2, petB-2, petC-2, AFE_RS12655, petA-1, petB-1, petC-1
Mixed, incl. Ubiquinol-cytochrome-c reductase activity, and Ubiquinone: AFE_RS01880, AFE_RS04510, AFE_RS07150, AFE_RS08215, nuoB-2, nuoH, nuoD, nuoC, petA-2, petB-2, petC-2, petA-1, petB-1, petC-1
Ubiquinol-cytochrome-c reductase activity, and Cytochrome c1: AFE_RS01880, petA-2, petB-2, petC-2, petA-1, petB-1, petC-1
Ubiquinone: AFE_RS04510, nuoB-2, nuoH, nuoD, nuoC
Quinone: nuoN, nuoM, nuoK, nuoJ, nuoI, nuoG, nuoF, nuoE, nuoB, nuoA
Cytochrome-c oxidase activity, and Heme O metabolic process: cyoA, cyoB, cyoC, cyoD, cyoE-1, coxA, coxB
Mixed, incl. Cupredoxin, and Heme O metabolic process: AFE_RS14390, AFE_RS14395, AFE_RS14400, cyoE-2, AFE_RS14410, AFE_3145, rus, coxD, AFE_RS14435, cyc1, cyc2
Mixed, incl. Heme O metabolic process, and Transcription regulator Rrf2: AFE_RS14390, AFE_RS14395, AFE_RS14400, cyoE-2, AFE_RS14410
Mixed, incl. Fatty acid biosynthetic process, and HotDog domain superfamily: ybgC, AFE_RS00615, accC, accB, fabI, AFE_RS02525, AFE_RS03715, AFE_RS03720, AFE_RS03725, AFE_RS03730, AFE_RS03735, fabG, AFE_RS03750, AFE_RS03755, AFE_RS03760, AFE_RS03765, AFE_RS03770, AFE_RS03775, AFE_RS03780, AFE_0801, AFE_RS03790, AFE_RS03795, fabZ, accA, fabH, fabD, acpP, fabF, accD, AFE_RS15860, AFE_RS13785
Fatty acid metabolism, and Polyketide synthase, phosphopantetheine-binding domain: ybgC, accC, accB, fabI, fabG, AFE_RS03760, AFE_0801, fabZ, accA, fabH, fabD, acpP, fabF, accD, AFE_RS13785
Fatty acid synthase activity, and KR domain: fabI, fabG, AFE_RS03760, fabH, fabD, fabF
CoA carboxylase activity: accC, accB, AFE_0801, accA, accD
Mostly uncharacterized, incl. Dioxygenase, and Acyl carrier activity: AFE_RS03720, AFE_RS03725, AFE_RS03730, AFE_RS03735, AFE_RS03750, AFE_RS03755, AFE_RS03765, AFE_RS03770, AFE_RS03775, AFE_RS03780, AFE_RS03790, AFE_RS03795
Mixed, incl. Acyl carrier activity, and Acetate metabolic process: AFE_RS03750, AFE_RS03755, AFE_RS03765, AFE_RS03770, AFE_RS03775, AFE_RS03790, AFE_RS03795
Ribosomal subunit, and Methylation: rplA, rpsL, rpsG, rplC, rplD, rplN, rpsB, rpsI
Mixed, incl. Dioxygenase, and Toxin metabolic process: AFE_RS03720, AFE_RS03725, AFE_RS03730, AFE_RS03735, AFE_RS03780
Mixed, incl. High potential iron-sulphur protein superfamily, and Cytochrome c: AFE_RS12510, cycA-2, sdr_2, iro, AFE_RS12545, AFE_RS12550
Mixed, incl. Cell-cell signaling, and NlpE N-terminal domain: AFE_RS16565, AFE_RS00545, AFE_0113, AFE_RS00550, AFE_RS00555
Mixed, incl. NADH dehydrogenase (ubiquinone) activity, and Formate metabolic process: AFE_RS09865, AFE_RS09870, AFE_RS09875, AFE_RS09880, pth, ychF, AFE_RS09905, hyfB, hyfC, hyfE, hyfF, hyfG, hyfI
NADH dehydrogenase (ubiquinone) activity: hyfB, hyfC, hyfF, hyfG, hyfI
Mixed, incl. Porphyrin biosynthesis, and Terpenoid backbone biosynthesis: hemN, hemH, ispD, ispF, hemG, AFE_RS03020, thiS, thiG, AFE_RS03035, mpl, hemE, thiC, uppS, dxr, ispG, AFE_RS09130, folE2, dxs, ispA, xseB, AFE_RS09160, xseA, hemF, hemA, ispE, ispB, cobA, ispH, AFE_RS15115, hemB, hemD, hemC, AFE_RS15135, AFE_RS15140, hemL, thiE, thiD, AFE_3306, AFE_RS15160, AFE_3308
Porphyrin biosynthesis, and Thiamine diphosphate metabolic process: hemN, hemH, hemG, AFE_RS03020, thiS, thiG, AFE_RS03035, mpl, hemE, thiC, hemF, hemA, cobA, AFE_RS15115, hemB, hemD, hemC, AFE_RS15135, AFE_RS15140, hemL, thiE, thiD, AFE_3306, AFE_RS15160, AFE_3308
Porphyrin biosynthesis, and Tetrapyrrole methylase: hemN, hemH, hemG, hemE, hemF, hemA, cobA, AFE_RS15115, hemB, hemD, hemC, AFE_RS15135, AFE_RS15140, hemL, AFE_3306, AFE_RS15160, AFE_3308
Porphyrin biosynthesis: hemN, hemH, hemG, hemE, hemF, hemA, cobA, hemB, hemD, hemC, hemL
Protoporphyrinogen IX metabolic process: hemA, cobA, hemB, hemD, hemC, hemL
Porphyrin biosynthesis: hemN, hemH, hemG, hemE, hemF
Mixed, incl. Type II protein secretion system complex, and Gram-negative bacterial TonB protein C-terminal: AFE_RS15115, AFE_RS15135, AFE_RS15140, AFE_3306, AFE_RS15160
Thiamine diphosphate metabolic process: thiS, thiG, thiC, thiE, thiD
Terpenoid backbone biosynthesis: ispD, ispF, uppS, dxr, ispG, dxs, ispA, xseB, xseA, ispE, ispB, ispH
Isopentenyl diphosphate metabolic process: ispD, ispF, ispG, ispE, ispH
